Csa17g062170 targets
Camelina sativa, PlantRegMap

Method: promoter motif matches that lie in conserved elements or pass the FunTFBS conservation filter

Targets with a functional binding site (FunTFBS) (148):
Csa06g029450 Csa03g020060 Csa20g054030 Csa07g054990 Csa12g036210 Csa13g006520 Csa06g023860 Csa15g005770 Csa03g025210 Csa12g067120 Csa10g049270 Csa05g011490 Csa14g027620 Csa15g005780 Csa10g007300 Csa07g058150 Csa17g023840 Csa01g005530 Csa16g053240 Csa01g035890 Csa12g061690 Csa08g055120 Csa18g010690 Csa13g034750 Csa13g007400
Csa10g020650 Csa06g050460 Csa17g009440 Csa15g027400 Csa03g026290 Csa11g012220 Csa05g021380 Csa13g056610 Csa09g086320 Csa18g008400 Csa02g028540 Csa13g043370 Csa13g010770 Csa19g006970 Csa15g009200 Csa01g042190 Csa01g002550 Csa06g049980 Csa08g052690 Csa05g032270 Csa08g027480 Csa10g033000 Csa13g034700 Csa14g020450 Csa08g038890
Csa08g059830 Csa07g003650 Csa05g001020 Csa02g026880 Csa20g040740 Csa12g002390 Csa12g075130 Csa01g005540 Csa11g007040 Csa19g028890 Csa14g011210 Csa20g005860 Csa17g026010 Csa04g063230 Csa09g075490 Csa14g038200 Csa04g044630 Csa00510s020 Csa07g029870 Csa19g025230 Csa15g031270 Csa14g004470 Csa16g012790 Csa13g023160 Csa11g099440
Csa09g086620 Csa04g044640 Csa12g069680 Csa20g003180 Csa16g046070 Csa13g019080 Csa04g063220 Csa01g014160 Csa11g002200 Csa18g023530 Csa03g025220 Csa19g010020 Csa12g030280 Csa18g034080 Csa17g021910 Csa17g021900 Csa11g104850 Csa16g023270 Csa05g002450 Csa05g015140 Csa12g051220 Csa16g049560 Csa19g006980 Csa01g035530 Csa12g043100
Csa08g022320 Csa03g058970 Csa09g052720 Csa01g035440 Csa20g036350 Csa03g053710 Csa08g058280 Csa18g010270 Csa04g055590 Csa19g045010 Csa01g020740 Csa10g009260 Csa07g052400 Csa00382s010 Csa05g013160 Csa17g080500 Csa08g061430 Csa06g051700 Csa12g008760 Csa05g003970 Csa14g055210 Csa17g014010 Csa06g009040 Csa14g020440 Csa14g061820
Csa09g079390 Csa05g063350 Csa04g052050 Csa13g030500 Csa04g053970 Csa18g039900 Csa04g040040 Csa05g016500 Csa03g051130 Csa18g029090 Csa05g091580 Csa16g014410 Csa06g041120 Csa03g020070 Csa04g015100 Csa14g014390 Csa04g015090 Csa04g050910 Csa06g049620 Csa00908s020 Csa02g007860 Csa13g047060 Csa08g015910
